Organism: Oryza brachyantha
Source: MapMan bin assignment (PLAZA 5.0)

Genes assigned to this bin (5):
LOC102713841 LOC102705005 LOC102722478 OB12G21770 LOC102722620

MapMan bin: Lipid metabolism > fatty acid biosynthesis > plastidial fatty acid synthase (ptFAS) system > acyl carrier protein (ptACP)
Identifier: 5.1.4.1
Parent bin: Lipid metabolism > fatty acid biosynthesis > plastidial fatty acid synthase (ptFAS) system
